A KEGG organism pathway
Organism: Periweissella cryptocerci (Prokaryotes > Bacteria > Bacilli > Periweissella)
Genes are placed on KEGG's reference pathway by orthology. The organism may not use every step.
Only part of this genome's gene assignments is listed here.

## Reactions
- L-Leucine <=> 4-Methyl-2-oxopentanoate. L-Leucine + 2-Oxoglutarate <=> 4-Methyl-2-oxopentanoate + L-Glutamate (R01090, EC 2.6.1.42). Catalysed by branched-chain amino acid aminotransferase: EQG49_08060.
- Enzyme N6-(dihydrolipoyl)lysine => Enzyme N6-(lipoyl)lysine. Enzyme N6-(dihydrolipoyl)lysine + NAD+ <=> Enzyme N6-(lipoyl)lysine + NADH + H+ (R07618, EC 1.8.1.4). Catalysed by dihydrolipoyl dehydrogenase: lpdA (EQG49_12050).
- Acetyl-CoA <=> Acetoacetyl-CoA. 2 Acetyl-CoA <=> CoA + Acetoacetyl-CoA (R00238, EC 2.3.1.9). Catalysed by acetyl-CoA C-acetyltransferase: EQG49_01355.
- Acetyl-CoA + Acetoacetyl-CoA => (S)-3-Hydroxy-3-methylglutaryl-CoA. (S)-3-Hydroxy-3-methylglutaryl-CoA + CoA <=> Acetyl-CoA + H2O + Acetoacetyl-CoA (R01978, EC 2.3.3.10). Catalysed by hydroxymethylglutaryl-CoA synthase: EQG49_00895.
- (S)-3-Hydroxyisobutyrate <=> (S)-Methylmalonate semialdehyde. (S)-3-Hydroxyisobutyrate + NAD+ <=> (S)-Methylmalonate semialdehyde + NADH + H+ (R05066, EC 1.1.1.31). Catalysed by 3-hydroxyisobutyrate dehydrogenase: EQG49_08265.
- (S)-Methylmalonate semialdehyde => Methylmalonate. (S)-Methylmalonate semialdehyde + NAD+ + H2O <=> Methylmalonate + NADH + H+ (R03869, EC 1.2.1.3). Catalysed by aldehyde dehydrogenase (NAD+): EQG49_10440.
- L-Valine <=> 3-Methyl-2-oxobutanoic acid. L-Valine + 2-Oxoglutarate <=> 3-Methyl-2-oxobutanoic acid + L-Glutamate (R01214, EC 2.6.1.42). Catalysed by branched-chain amino acid aminotransferase: EQG49_08060.
- L-Isoleucine <=> (S)-3-Methyl-2-oxopentanoic acid. L-Isoleucine + 2-Oxoglutarate <=> (S)-3-Methyl-2-oxopentanoic acid + L-Glutamate (R02199, EC 2.6.1.42). Catalysed by branched-chain amino acid aminotransferase: EQG49_08060.

This pathway is Valine, leucine and isoleucine degradation - Periweissella cryptocerci.
KEGG pathway wei00280
Class: Metabolism > Amino acid metabolism
